Organism: Homo sapiens
Evidence: text mining, prediction, high-throughput screens or automatic expansion of pathway diagrams; not curated as such by hand

Text-mined or predicted regulation:
- INPP4B (Inositol polyphosphate 4-phosphatase type II) acts on [this gene product] [REACH; PMID 29516642]
- Transcription factors without a cited paper, each regulates transcription of [this gene product]: CEBPA, CTCF, ETS1, FOXA1, FOXP1, GATA3, HNF4A, SPI1, TAL1, TFAP2C [PAZAR, DoRothEA confidence D]; CREB3L1, HES1, HMGN3, KMT2A, MBD3, MEIS2, MNT [ReMap, DoRothEA confidence D]; E2F1 [PAZAR, ReMap, DoRothEA confidence B]
- Phosphorylation at Thr320 by INPP4B [REACH; PMID 29516642]

Target: SGK3
Identifier: Q96BR1
Protein name: Serine/threonine-protein kinase Sgk3